Protoheme biosynthesis in Mesorhizobium sanjuanii

Class: Porphyrin-containing compound metabolism. Proteins placed by automatic annotation (unreviewed entries).

Sub-pathway: protoheme from protoporphyrin-IX
Step 1 of 1: protoporphyrin ferrochelatase (EC 4.98.1.1); coproporphyrin ferrochelatase (EC 4.99.1.9). Genes: hemH (CN311_04495, A0A2A6FKP9)
  heme b + 2 H(+) = protoporphyrin IX + Fe(2+) [RHEA:22584]
  Fe-coproporphyrin III + 2 H(+) = coproporphyrin III + Fe(2+) [RHEA:49572]
